MapMan bin: Protein modification > phosphorylation > CMGC protein kinase superfamily > CDK protein kinase families
Species: Miscanthus sinensis
Database: MapMan bin assignment (PLAZA 5.0)
Identifier: 18.4.3.1
Parent bin: Protein modification > phosphorylation > CMGC protein kinase superfamily
Child terms with annotated genes: Protein modification > phosphorylation > CMGC protein kinase superfamily > CDK protein kinase families > protein kinase (CDKA) (4); Protein modification > phosphorylation > CMGC protein kinase superfamily > CDK protein kinase families > protein kinase (CDKB) (5); Protein modification > phosphorylation > CMGC protein kinase superfamily > CDK protein kinase families > protein kinase (CDKC) (4); Protein modification > phosphorylation > CMGC protein kinase superfamily > CDK protein kinase families > protein kinase (CDKD/CDK7) (2); Protein modification > phosphorylation > CMGC protein kinase superfamily > CDK protein kinase families > protein kinase (CDKE/CDK8) (2); Protein modification > phosphorylation > CMGC protein kinase superfamily > CDK protein kinase families > protein kinase (CDKF/CDK20) (2); Protein modification > phosphorylation > CMGC protein kinase superfamily > CDK protein kinase families > protein kinase (CDKG) (2); Protein modification > phosphorylation > CMGC protein kinase superfamily > CDK protein kinase families > protein kinase (CDK9) (23)

Protein modification > phosphorylation > CMGC protein kinase superfamily > CDK protein kinase families > protein kinase (CDKA) (4):
- Misin02G487100
- Misin08G016800
- Misin01G508000
- MisinT318500

Protein modification > phosphorylation > CMGC protein kinase superfamily > CDK protein kinase families > protein kinase (CDKB) (5):
Misin07G235000, Misin13G180500, Misin15G020800, Misin18G213700, Misin19G193000

Protein modification > phosphorylation > CMGC protein kinase superfamily > CDK protein kinase families > protein kinase (CDKC) (4):
- Misin02G085300
- Misin01G097600
- Misin16G128600
- Misin17G128300

Protein modification > phosphorylation > CMGC protein kinase superfamily > CDK protein kinase families > protein kinase (CDKD/CDK7) (2):
- Misin17G130200
- Misin16G130000

Protein modification > phosphorylation > CMGC protein kinase superfamily > CDK protein kinase families > protein kinase (CDKE/CDK8) (2):
- Misin01G264400
- Misin02G255400

Protein modification > phosphorylation > CMGC protein kinase superfamily > CDK protein kinase families > protein kinase (CDKF/CDK20) (2):
Misin19G141700, Misin18G150800

Protein modification > phosphorylation > CMGC protein kinase superfamily > CDK protein kinase families > protein kinase (CDKG) (2):
Misin08G191700, Misin07G394800

Protein modification > phosphorylation > CMGC protein kinase superfamily > CDK protein kinase families > protein kinase (CDK9) (23):
- Misin01G357100
- Misin14G115700
- Misin10G067900
- MisinT491000
- Misin05G029600
- Misin13G008100
- Misin08G167400
- MisinT535500
- Misin05G407000
- Misin06G374100
- Misin07G214700
- Misin07G365900
- Misin15G151300
- Misin03G296300
- Misin13G006900
- Misin09G087800
- Misin04G387600
- Misin05G153900
- Misin03G354400
- Misin15G094300
- Misin02G347300
- Misin06G011500
- MisinT523200
